RNA processing > organelle machinery > RNA modification > C-to-U RNA editing > PPR-type RNA editing factor activities > RNA editing factor (OTP90)
Olea europaea, MapMan bin assignment (PLAZA 5.0)

Identifier: 16.11.3.3.4.57
Parent bin: RNA processing > organelle machinery > RNA modification > C-to-U RNA editing > PPR-type RNA editing factor activities

Genes assigned to this bin (1):
- Oeu030367.1
